# Coenzyme metabolism > FMN/FAD biosynthesis > FMN hydrolase

Organism: Daucus carota
Source: MapMan bin assignment (PLAZA 5.0)

Genes assigned to this bin (1):
- DCAR_005505

Identifier: 7.10.10
Parent bin: Coenzyme metabolism > FMN/FAD biosynthesis
